One subsystem of Nitrospira sp. isolate NOB03 (Dengtongchu/Genome-metabolic-model), a genome-scale metabolic model of Nitrospira sp.: 11 reactions and 6 genes.
The model file names no subsystems; reactions are grouped by the subsystem or pathway that their identifiers have in BiGG, VMH, KEGG or MetaCyc, so a group may be only a fragment of its pathway.

1. 2 3 diketo 5 methylthiopentyl 1 phosphate enolase, EC 3.1.3.77, 5.3.2.5
   2,3-diketo-5-methylthio-1-phosphopentane <-> 2 hydroxy 3 keto 5 methylthiopentenyl 1 phosphate + H+  (cytosol)
   Genes: MEX5220193_1

2. 2 hydroxy 3 keto 5 methylthiopentenyl 1 phosphate phophatase
   2 hydroxy 3 keto 5 methylthiopentenyl 1 phosphate + H2O -> 1 2 dihydroxy 3 keto 5 methylthiopentene + H+ + Phosphate  (cytosol)

3. 3 hydroxyisobutyryl CoA hydrolase, EC 3.1.2.4
   H2O + S 3 Hydroxyisobutyryl CoA C25H38N7O18P3S -> 3-Hydroxy-2-methylpropanoate + CoA + 2 H+  (cytosol)

4. 3 hydroxyisobutyrate dehydrogenase
   3-Hydroxy-2-methylpropanoate + NAD+ -> 2-Methyl-3-oxopropanoate + H+ + NADH  (cytosol)
   Genes: MEX5217594_1 or MEX5219596_1

5. L amino acid ligase  L glycine L glycine
   ATP + 2 Glycine -> ADP + Glycylglycine + H+ + Phosphate  (cytosol)

6. Ornithine carbamoyltransferase, EC 2.1.3.3
   Carbamoyl phosphate + L Ornithine <-> L-Citrulline + H+ + Phosphate  (cytosol)
   Genes: MEX5217968_1

7. Ornithine transaminase, EC 2.6.1.13
   2-Oxoglutarate + L Ornithine -> L-Glutamate 5-semialdehyde + L-Glutamate  (cytosol)

8. Phosphoribosyl AMP cyclohydrolase, EC 3.5.4.19
   H2O + 1-(5-Phosphoribosyl)-AMP -> 1-(5-Phosphoribosyl)-5-[(5-phosphoribosylamino)methylideneamino]imidazole-4-carboxamide  (cytosol)
   Genes: MEX5217082_1

9. Sulfinoalanine decarboxylase, EC 4.1.1.15, 4.1.1.29
   L-Cysteate + H+ -> CO2 + Taurine  (cytosol)

10. L methionine S oxide reductase  trdrd, EC 1.8.4.13, 1.8.4.14
   L Methionine S oxide + Reduced thioredoxin -> H2O + L-Methionine + Oxidized thioredoxin  (cytosol)
   Genes: MEX5220083_1

11. L methionine S oxide reductase  H2O2
   Hydrogen peroxide + L-Methionine -> H2O + L Methionine S oxide  (cytosol)
   Genes: MEX5220083_1

Subsystem: Amino acids and related molecules